Organism: Tolumonas osonensis. Proteins placed by automatic annotation (unreviewed entries).

Sub-pathway: (R)-lactate from methylglyoxal
Step 1 of 2: lactoylglutathione lyase (EC 4.4.1.5). Genes: HNR75_001594 (A0A841GG73)
  (R)-S-lactoylglutathione = methylglyoxal + glutathione [RHEA:19069]
Step 2 of 2: hydroxyacylglutathione hydrolase (EC 3.1.2.6). Genes: gloB (HNR75_002265, A0A841GRM4)
  an S-(2-hydroxyacyl)glutathione + H2O = a 2-hydroxy carboxylate + glutathione + H(+) [RHEA:21864]

Pathway: methylglyoxal degradation (secondary metabolite metabolism) in Tolumonas osonensis.
